Selenocysteinyl-tRNA(Sec) biosynthesis in Heterodermia speciosa

Class: Aminoacyl-tRNA biosynthesis. Proteins placed by automatic annotation (unreviewed entries).

Other members. Genes: SES1 (HETSPECPRED_010438, A0A8H3G548), DIA4 (HETSPECPRED_008352, A0A8H3IYE4)
